Organism: Oryctolagus cuniculus. Proteins placed by automatic annotation (unreviewed entries).

Sub-pathway: S-adenosyl-L-methionine from L-methionine
Step 1 of 1: methionine adenosyltransferase (EC 2.5.1.6). Genes: ENSOCUG00000002361.4 (G1SHD6), SFTPA1 (G1TC46)
  L-methionine + ATP + H2O = S-adenosyl-L-methionine + phosphate + diphosphate [RHEA:21080]

Not placed at a step:
Other members. Genes: MAT2B (G1SUE8), SFTPA1 (A0A5F9CJ23)

Pathway: S-adenosyl-L-methionine biosynthesis (amino-acid biosynthesis) in Oryctolagus cuniculus.
